A KEGG organism pathway
Organism: Paenarthrobacter ureafaciens (Prokaryotes > Bacteria > Actinomycetota > Paenarthrobacter)
Genes are placed on KEGG's reference pathway by orthology. The organism may not use every step.

## Reaction sequence 1
(1) L-Glutamyl-tRNA(Glu) => (S)-4-Amino-5-oxopentanoate. L-Glutamyl-tRNA(Glu) + NADPH + H+ <=> (S)-4-Amino-5-oxopentanoate + tRNA(Glu) + NADP+ (R04109, EC 1.2.1.70). Catalysed by glutamyl-tRNA reductase: FV140_15115.
(2) (S)-4-Amino-5-oxopentanoate => 5-Aminolevulinate. 5-Aminolevulinate <=> (S)-4-Amino-5-oxopentanoate (R02272, EC 5.4.3.8). Catalysed by glutamate-1-semialdehyde 2,1-aminomutase: FV140_09890, hemL (FV140_15070).
(3) 5-Aminolevulinate => Porphobilinogen. 2 5-Aminolevulinate <=> Porphobilinogen + 2 H2O (R00036, EC 4.2.1.24). Catalysed by porphobilinogen synthase: hemB (FV140_15080).
(4) Porphobilinogen => Hydroxymethylbilane. 4 Porphobilinogen + H2O <=> Hydroxymethylbilane + 4 Ammonia (R00084, EC 2.5.1.61). Catalysed by hydroxymethylbilane synthase: hemC (FV140_15090).
(5) Hydroxymethylbilane => Uroporphyrinogen III. Hydroxymethylbilane <=> Uroporphyrinogen III + H2O (R03165, EC 4.2.1.75). Catalysed by uroporphyrinogen-III synthase: FV140_06870, FV140_15085.
(6) Uroporphyrinogen III => Precorrin 2. 2 S-Adenosyl-L-methionine + Uroporphyrinogen III <=> 2 S-Adenosyl-L-homocysteine + Precorrin 2 (R03194, EC 2.1.1.107). Catalysed by uroporphyrin-III C-methyltransferase / precorrin-2 dehydrogenase / sirohydrochlorin ferrochelatase: cobA (FV140_16665); uroporphyrin-III C-methyltransferase: cobA (FV140_06875).
(7) Precorrin 2 => Sirohydrochlorin. Precorrin 2 + NAD+ <=> Sirohydrochlorin + NADH + H+ (R03947, EC 1.3.1.76). Catalysed by uroporphyrin-III C-methyltransferase / precorrin-2 dehydrogenase / sirohydrochlorin ferrochelatase: cobA.
(8) Sirohydrochlorin => Siroheme. Siroheme + 2 H+ <=> Fe2+ + Sirohydrochlorin (R02864, EC 4.99.1.4). Catalysed by uroporphyrin-III C-methyltransferase / precorrin-2 dehydrogenase / sirohydrochlorin ferrochelatase: cobA.

## Reaction sequence 2 (genes listed for only part of it)
(1) L-Glutamate => L-Glutamyl-tRNA(Glu). tRNA(Glu) + L-Glutamate + ATP <=> L-Glutamyl-tRNA(Glu) + Diphosphate + AMP (R05578, EC 6.1.1.17). Catalysed by glutamyl-tRNA synthetase: FV140_13775, FV140_19780.
(2) L-Glutamyl-tRNA(Glu) => (S)-4-Amino-5-oxopentanoate. Reaction R04109 (FV140_15115), as in step 1 of reaction sequence 1.
(3) (S)-4-Amino-5-oxopentanoate => 5-Aminolevulinate. Reaction R02272 (FV140_09890, hemL), as in step 2 of reaction sequence 1.
(4) 5-Aminolevulinate => Porphobilinogen. Reaction R00036 (hemB), as in step 3 of reaction sequence 1.
(5) Porphobilinogen => Hydroxymethylbilane. Reaction R00084 (hemC), as in step 4 of reaction sequence 1.
(6) Hydroxymethylbilane => Uroporphyrinogen III. Reaction R03165 (FV140_06870, FV140_15085), as in step 5 of reaction sequence 1.
(7) Uroporphyrinogen III => Coproporphyrinogen III. Uroporphyrinogen III <=> Coproporphyrinogen III + 4 CO2 (R03197, EC 4.1.1.37). Catalysed by uroporphyrinogen decarboxylase: hemE (FV140_15110).
(8) Coproporphyrinogen III => Protoporphyrinogen IX. Reaction R03220 or R06895. No gene is listed for this step.
(9) Protoporphyrinogen IX => Protoporphyrin. Reaction R03222 or R09489 or R12605. No gene is listed for this step.
(10) Protoporphyrin => Heme. Protoporphyrin + Fe2+ <=> Heme + 2 H+ (R00310, EC 4.98.1.1). Catalysed by protoporphyrin/coproporphyrin ferrochelatase: FV140_15095.

## Further reactions
Coproporphyrin III => Fe-coproporphyrin III. Fe-coproporphyrin III + 2 H+ <=> Coproporphyrin III + Fe2+ (R11329, EC 4.99.1.9). Catalysed by protoporphyrin/coproporphyrin ferrochelatase: FV140_15095.
Uroporphyrinogen I => Coproporphyrinogen I. Uroporphyrinogen I <=> Coproporphyrinogen I + 4 CO2 (R04972, EC 4.1.1.37). Catalysed by uroporphyrinogen decarboxylase: hemE.
Fe2+ => Fe3+. Oxygen + 4 Fe2+ + 4 H+ <=> 4 Fe3+ + 2 H2O (R00078, EC 1.16.3.1). Catalysed by bacterioferritin B: FV140_15565; multicopper oxidase: FV140_12505.
Heme => Heme O. Heme + H2O + trans,trans-Farnesyl diphosphate <=> Heme O + Diphosphate (R07411, EC 2.5.1.141). Catalysed by heme o synthase: FV140_10635.
Heme O => Heme A. Heme O + H2O + 2 Acceptor <=> Heme A + 2 Reduced acceptor (R07412, EC 1.17.99.9). Catalysed by heme a synthase: FV140_10640.

Name of this pathway: Porphyrin metabolism - Paenarthrobacter ureafaciens
KEGG pathway pue00860
Class: Metabolism > Metabolism of cofactors and vitamins

## Modules complete in this genome
Siroheme biosynthesis, glutamyl-tRNA => siroheme (M00846)
